Organism: Vanilla planifolia
Source: MapMan bin assignment (PLAZA 5.0)

Genes assigned to this bin (3):
- HPP92_005492
- HPP92_005569
- HPP92_006785

MapMan bin: Multi-process regulation > Programmed Cell Death (PCD) system > PCD regulatory protein (CAD1)
Identifier: 27.2.11
Parent bin: Multi-process regulation > Programmed Cell Death (PCD) system
